Organism: Paenibacillus piri. Proteins placed by automatic annotation (unreviewed entries).

Member: 6-carboxytetrahydropterin synthase (EC 4.1.2.50). Genes: queD (E1757_19370, A0A4V2ZT62)
  7,8-dihydroneopterin 3'-triphosphate + H2O = 6-carboxy-5,6,7,8-tetrahydropterin + triphosphate + acetaldehyde + 2 H(+) [RHEA:27966]
Member: 7-carboxy-7-deazaguanine synthase (EC 4.3.99.3). Genes: queE (E1757_19375, A0A4R5KLU8)
  6-carboxy-5,6,7,8-tetrahydropterin + H(+) = 7-carboxy-7-carbaguanine + NH4(+) [RHEA:27974]
Member: 7-cyano-7-deazaguanine synthase (EC 6.3.4.20). Genes: queC (E1757_19380, A0A4R5KKA8)
  7-carboxy-7-carbaguanine + NH4(+) + 2 ATP = 7-cyano-7-carbaguanine + 2 AMP + 2 diphosphate + 2 H(+) [RHEA:27982]

Pathway: 7-cyano-7-deazaguanine biosynthesis (purine metabolism) in Paenibacillus piri.
